Riboflavin/FAD biosynthesis in Maliibacterium massiliense Marseille-P3954

Genome GCF_900604345.1 (Clostridia); 1 of 12 orthologous groups present.

- RibF1, FAD synthase (COG0196; EC 2.7.7.2): ED704_RS00215 (WP_122011585.1, 310 aa)
Not found in this genome: ribA (COG0807), gch3 (COG2429), ArfB (COG1402), RibD1 (COG0117), RibD2 (COG1985), RibB (COG0108), RibE (COG0054), RibC (COG0307), RibCA (COG1731), RifK (COG1339), RibL (COG0615)
